Pathway: Thiamine metabolism - Tessaracoccus lapidicaptus
KEGG pathway tla00730
Organism: Tessaracoccus lapidicaptus (Prokaryotes > Bacteria > Actinomycetota > Tessaracoccus)
Projected from a reference pathway through KEGG orthologs, so not all of it need apply to this organism.
Class: Metabolism > Metabolism of cofactors and vitamins

Thiamine salvage pathway, HMP/HET => TMP (module M00899, complete in this genome)
Step 1: 5-(2-Hydroxyethyl)-4-methylthiazole => 4-Methyl-5-(2-phosphooxyethyl)thiazole. ATP + 5-(2-Hydroxyethyl)-4-methylthiazole <=> ADP + 4-Methyl-5-(2-phosphooxyethyl)thiazole (R04448, EC 2.7.1.50). Catalysed by hydroxyethylthiazole kinase: thiM (TLA_TLA_01221).
Step 2: New starting compound: 4-Amino-5-hydroxymethyl-2-methylpyrimidine => 4-Amino-2-methyl-5-(phosphooxymethyl)pyrimidine. ATP + 4-Amino-5-hydroxymethyl-2-methylpyrimidine <=> ADP + 4-Amino-2-methyl-5-(phosphooxymethyl)pyrimidine (R03471, EC 2.7.1.49). Catalysed by hydroxymethylpyrimidine/phosphomethylpyrimidine kinase: thiD (TLA_TLA_01223).
Step 3: 4-Amino-2-methyl-5-(phosphooxymethyl)pyrimidine => 4-Amino-5-hydroxymethyl-2-methylpyrimidine diphosphate. ATP + 4-Amino-2-methyl-5-(phosphooxymethyl)pyrimidine <=> ADP + 4-Amino-5-hydroxymethyl-2-methylpyrimidine diphosphate (R04509, EC 2.7.4.7). Catalysed by hydroxymethylpyrimidine/phosphomethylpyrimidine kinase: thiD.
Step 4: 4-Amino-5-hydroxymethyl-2-methylpyrimidine diphosphate + 4-Methyl-5-(2-phosphooxyethyl)thiazole => Thiamin monophosphate. 4-Amino-5-hydroxymethyl-2-methylpyrimidine diphosphate + 4-Methyl-5-(2-phosphooxyethyl)thiazole <=> Diphosphate + Thiamin monophosphate (R03223, EC 2.5.1.3). Catalysed by thiamine-phosphate pyrophosphorylase: thiE (TLA_TLA_01222), tenI (TLA_TLA_02582).

Thiamine biosynthesis, archaea, AIR (+ NAD+) => TMP/TPP (module M00896, partly present)
Step 1: Glycine + NAD+ => ADP-5-ethyl-4-methylthiazole-2-carboxylate. Reaction R12026. No gene is listed for this step.
Step 2: ADP-5-ethyl-4-methylthiazole-2-carboxylate => 2-(2-Carboxy-4-methylthiazol-5-yl)ethyl phosphate. Reaction R10711. No gene is listed for this step.
Step 3: New starting compound: Aminoimidazole ribotide => 4-Amino-2-methyl-5-(phosphooxymethyl)pyrimidine. Reaction R03472. No gene is listed for this step.
Step 4: 4-Amino-2-methyl-5-(phosphooxymethyl)pyrimidine => 4-Amino-5-hydroxymethyl-2-methylpyrimidine diphosphate. Reaction R04509 (thiD), as in step 3 of module M00899.
Step 5: 4-Amino-5-hydroxymethyl-2-methylpyrimidine diphosphate + 2-(2-Carboxy-4-methylthiazol-5-yl)ethyl phosphate => Thiamin monophosphate. 4-Amino-5-hydroxymethyl-2-methylpyrimidine diphosphate + 2-(2-Carboxy-4-methylthiazol-5-yl)ethyl phosphate <=> Thiamin monophosphate + Diphosphate + CO2 (R10712, EC 2.5.1.3). Catalysed by thiamine-phosphate pyrophosphorylase: thiE, tenI.
Step 6: Thiamin monophosphate => Thiamin diphosphate. ATP + Thiamin monophosphate <=> ADP + Thiamin diphosphate (R00617, EC 2.7.4.16). Catalysed by thiamine-monophosphate kinase: thiL (TLA_TLA_00397).

Further reactions
* Thiamin monophosphate => Thiamine. Thiamin monophosphate + H2O <=> Thiamine + Orthophosphate (R02135, EC 3.1.3.100). Catalysed by ribosome biogenesis GTPase / thiamine phosphate phosphatase: rsgA (TLA_TLA_00306).
* Thiamin diphosphate => Thiamin monophosphate. Thiamin diphosphate + H2O <=> Thiamin monophosphate + Orthophosphate (R00615, EC 3.6.1.-). Catalysed by ribosome biogenesis GTPase / thiamine phosphate phosphatase: rsgA.
* Thiamin diphosphate => Thiamin triphosphate. Thiamin diphosphate + ADP <=> Thiamin triphosphate + AMP (R11319, EC 2.7.4.3). Catalysed by adenylate kinase: adk (TLA_TLA_02466).
* Thiamine => 4-Amino-5-hydroxymethyl-2-methylpyrimidine + 5-(2-Hydroxyethyl)-4-methylthiazole. Thiamine + H2O <=> 4-Amino-5-hydroxymethyl-2-methylpyrimidine + 5-(2-Hydroxyethyl)-4-methylthiazole + H+ (R02133, EC 3.5.99.2). Catalysed by thiaminase (transcriptional activator TenA): tenA (TLA_TLA_01224).
* 4-Amino-5-aminomethyl-2-methylpyrimidine => 4-Amino-5-hydroxymethyl-2-methylpyrimidine. 4-Amino-5-aminomethyl-2-methylpyrimidine + H2O <=> 4-Amino-5-hydroxymethyl-2-methylpyrimidine + Ammonia (R09993, EC 3.5.99.2). Catalysed by thiaminase (transcriptional activator TenA): tenA.
* D-Glyceraldehyde 3-phosphate + Pyruvate => 1-Deoxy-D-xylulose 5-phosphate. Pyruvate + D-Glyceraldehyde 3-phosphate <=> 1-Deoxy-D-xylulose 5-phosphate + CO2 (R05636, EC 2.2.1.7). Catalysed by 1-deoxy-D-xylulose-5-phosphate synthase: dxs_1 (TLA_TLA_00075).
* [Enzyme]-cysteine + L-Cysteine => [Enzyme]-S-sulfanylcysteine. [Enzyme]-cysteine + L-Cysteine <=> [Enzyme]-S-sulfanylcysteine + L-Alanine (R07460, EC 2.8.1.7). Catalysed by cysteine desulfurase: iscS_1 (TLA_TLA_00249), iscS_2 (TLA_TLA_00412).

Modules complete in this genome
* Thiamine salvage pathway, HMP/HET => TMP (M00899)
